Histidine metabolism in Muribaculaceae bacterium sp1 (metagenomic species pangenome msp_0628)
Subsystem of Gut microbiome atlas model msp_0628, a genome-scale metabolic model of Muribaculaceae bacterium sp1 (metagenomic species pangenome msp_0628). It holds 9 reactions.
The model file names no subsystems; reactions are grouped by the subsystem or pathway that their identifiers have in BiGG, VMH, KEGG or MetaCyc, so a group may be only a fragment of its pathway.

reaction | equation | compartment | EC | gene rule | PMID
rxn00867: L-Histidine ammonia-lyase | L-Histidine <-> NH3 + Urocanate | cytosol | 4.3.1.3 | - | -
rxn01642: 4-imidazolone-5-propanoate amidohydrolase | H2O + 4-Imidazolone-5-propanoate -> N-Formimino-L-glutamate | cytosol | 3.5.2.7 | - | -
rxn01641: 5-Formiminotetrahydrofolate:L-glutamate N-formiminotransferase | L-Glutamate + 5-Formiminotetrahydrofolate <-> Tetrahydrofolate + N-Formimino-L-glutamate | cytosol | 2.1.2.5 | - | -
rxn02085: 4,5-Dihydro-4-oxo-5-imidazolepropanoate hydro-lyase | 4-Imidazolone-5-propanoate -> H2O + Urocanate | cytosol | 4.2.1.49 | - | -
rxn02160: L-Histidinol-phosphate phosphohydrolase | H2O + L-histidinol-phosphate -> Phosphate + H+ + L-Histidinol | cytosol | 3.1.3.15 | - | -
rxn02320: 5-Amino-2-oxopentanoate:2-oxoglutarate aminotransferase | 2-Oxoglutarate + L-histidinol-phosphate <-> L-Glutamate + imidazole acetol-phosphate | cytosol | 2.6.1.9 | - | -
rxn02834: Phosphoribosyl-ATP pyrophosphohydrolase | H2O + Phosphoribosyl-ATP -> PPi + Phosphoribosyl-AMP | cytosol | 3.6.1.31 | - | -
rxn02835: 1-(5-phospho-D-ribosyl)-AMP 1,6-hydrolase | H2O + Phosphoribosyl-AMP <-> phosphoribosylformiminoaicar-phosphate | cytosol | 3.5.4.19 | - | -
rxn03135: Imidazole-glycerol-3-phosphate synthase | L-Glutamine + phosphoribulosylformimino-AICAR-phosphate -> L-Glutamate + H+ + D-erythro-imidazol-glycerol-phosphate + AICAR | cytosol | 2.4.2.-, 4.1.3.-, 4.3.2.10 | - | -